Organism: Flavobacterium noncentrifugens. Proteins placed by automatic annotation (unreviewed entries).

Member: glutathione gamma-glutamate hydrolase (EC 3.4.19.13); gamma-glutamyltransferase (EC 2.3.2.2). Genes: SAMN04487935_1885 (A0A1G8WNK9)
  an S-substituted glutathione + H2O = an S-substituted L-cysteinylglycine + L-glutamate [RHEA:59468]
  glutathione + H2O = L-cysteinylglycine + L-glutamate [RHEA:28807]
  an N-terminal (5-L-glutamyl)-[peptide] + an alpha-amino acid = 5-L-glutamyl amino acid + an N-terminal L-alpha-aminoacyl-[peptide] [RHEA:23904]

Pathway: glutathione metabolism (sulfur metabolism) in Flavobacterium noncentrifugens.
